A KEGG organism pathway
Organism: Apteryx mantelli mantelli (North Island brown kiwi) (Eukaryotes > Animals > Birds > Palaeognathae)
The steps and any description are KEGG's general ones. This genome's genes are matched to them by orthology.

Interactions and regulation (reference wiring, genes placed by orthology):
Key: -> activation, -| inhibition, => induced expression, =| repressed expression, --- binding, -+- dissociation, ..> indirect effect, -/- lost interaction, ... state change.
PEX1 is linked to PEX6 (relation type not given)
PEX6 is linked to PEX26 (relation type not given)
PEX7 is linked to PEX5/PEX5L (relation type not given)
PEX5/PEX5L is linked to PEX14 (relation type not given)
PEX13 is linked to PEX14 (relation type not given)

Genes:
PEX16 (106498349): peroxisomal biogenesis factor 16 [K13335]
PEX3 (106497980): peroxisomal biogenesis factor 3 [K13336]
PEX19 (106499838): peroxisomal biogenesis factor 19 [K13337]
ABCD3 (106499772): ATP binding cassette subfamily D member 3 [K05677; EC 7.6.2.4]
PEX1 (106483623): peroxisomal biogenesis factor 1 [K13338; EC 3.6.4.-]
PEX6 (106494134): peroxisomal biogenesis factor 6 [K13339; EC 3.6.4.-]
PEX26 (106488284): peroxisomal biogenesis factor 26 [K13340]
PEX7 (106498034): peroxisomal biogenesis factor 7 [K13341]
PEX5 (106497234): peroxisomal biogenesis factor 5 [K13342]
PEX5L (106482259): peroxisomal biogenesis factor 5 like [K13342]
PEX14 (106498968): peroxisomal biogenesis factor 14 [K13343]
PEX13 (106490596): peroxisomal biogenesis factor 13 [K13344]
106497350: peroxisome assembly protein 12-like [K13345]
PEX12 (106497351): peroxisomal biogenesis factor 12 [K13345]
PEX10 (106485718): peroxisomal biogenesis factor 10 [K13346; EC 2.3.2.27]
PEX2 (106484650): peroxisomal biogenesis factor 2 [K06664; EC 2.3.2.27, 2.3.2.36]
MPV17 (106497704): MPV17, mitochondrial inner membrane protein [K13348]
106495616: mpv17-like protein 2 [K13348]
106495617: mpv17-like protein 2 [K13348]
PXMP4 (106496605): peroxisomal membrane protein 4 [K13350]
PEX11A (106497559): peroxisomal biogenesis factor 11 alpha [K13351]
PEX11B (106484219): peroxisomal biogenesis factor 11 beta [K13352]
PEX11G (106495591): peroxisomal biogenesis factor 11 gamma [K13353]
SLC25A17 (106488930): solute carrier family 25 member 17 [K13354]
HACL1 (106483474): 2-hydroxyacyl-CoA lyase 1 [K12261; EC 4.1.2.63]
AMACR (106499572): alpha-methylacyl-CoA racemase [K01796; EC 5.1.99.4]
PHYH (106485478): phytanoyl-CoA 2-hydroxylase [K00477; EC 1.14.11.18]
ACOX3 (106498739): acyl-CoA oxidase 3, pristanoyl [K00232; EC 1.3.3.6]
ACOX1 (106483845): acyl-CoA oxidase 1 [K00232; EC 1.3.3.6]
ACOX2 (106489663): acyl-CoA oxidase 2 [K10214; EC 1.17.99.3]
SCP2 (106491062): sterol carrier protein 2 [K08764; EC 2.3.1.176]
106494986: acyl-coenzyme A amino acid N-acyltransferase 2-like [K00659; EC 2.3.1.65, 3.1.2.27, 3.1.2.2]
EHHADH (106493091): enoyl-CoA hydratase and 3-hydroxyacyl CoA dehydrogenase [K07514; EC 4.2.1.17, 1.1.1.35, 5.3.3.8]
ACAA1 (106494846): acetyl-CoA acyltransferase 1 [K07513; EC 2.3.1.16]
DECR2 (106500017): 2,4-dienoyl-CoA reductase 2 [K13237; EC 1.3.1.124]
ECH1 (106487448): enoyl-CoA hydratase 1 [K12663; EC 5.3.3.21]
ABCD2 (106487730): ATP binding cassette subfamily D member 2 [K05676; EC 7.6.2.4]
ABCD4 (106482863): ATP binding cassette subfamily D member 4 [K05678; EC 7.6.2.8]
106492598: very long-chain acyl-CoA synthetase-like [K08746; EC 6.2.1.-, 6.2.1.3]
SLC27A2 (106496406): solute carrier family 27 member 2 [K08746; EC 6.2.1.-, 6.2.1.3]
ACSL5 (106483730): acyl-CoA synthetase long-chain family member 5 [K01897; EC 6.2.1.3]
ACSL3 (106485894): acyl-CoA synthetase long-chain family member 3 [K01897; EC 6.2.1.3]
ACSL6 (106487255): acyl-CoA synthetase long-chain family member 6 [K01897; EC 6.2.1.3]
ACSL4 (106482659): acyl-CoA synthetase long-chain family member 4 [K01897; EC 6.2.1.3]
ACSL1 (106484044): acyl-CoA synthetase long-chain family member 1 [K01897; EC 6.2.1.3]
PECR (106499241): peroxisomal trans-2-enoyl-CoA reductase [K07753; EC 1.3.1.38]
ECI2 (106483892): enoyl-CoA delta isomerase 2 [K13239; EC 5.3.3.8]
NUDT7 (106483322): nudix hydrolase 7 [K17879; EC 3.6.1.77]
NUDT12 (106494869): nudix hydrolase 12 [K03426; EC 3.6.1.22]
NUDT13 (106498587): nudix hydrolase 13 [K03426; EC 3.6.1.22]
NUDT19 (106483302): nudix hydrolase 19 [K13355; EC 3.6.1.77]
ACOT8 (106497599): acyl-CoA thioesterase 8 [K11992; EC 3.1.2.27]
CRAT (106490296): carnitine O-acetyltransferase [K00624; EC 2.3.1.7]
CROT (106483608): carnitine O-octanoyltransferase [K05940; EC 2.3.1.137]
MLYCD (106496663): malonyl-CoA decarboxylase [K01578; EC 4.1.1.9]
GNPAT (106487366): glyceronephosphate O-acyltransferase [K00649; EC 2.3.1.42]
AGPS (106499217): alkylglycerone phosphate synthase [K00803; EC 2.5.1.26]
FAR2 (106488889): fatty acyl-CoA reductase 2 [K13356; EC 1.2.1.84]
FAR1 (106497108): fatty acyl-CoA reductase 1 [K13356; EC 1.2.1.84]
MVK (106487446): mevalonate kinase [K00869; EC 2.7.1.36]
AGXT (106482172): alanine-glyoxylate aminotransferase [K00830; EC 2.6.1.44, 2.6.1.45, 2.6.1.51]
106489633: D-aspartate oxidase-like [K00272; EC 1.4.3.1]
DDO (106489623): D-aspartate oxidase [K00272; EC 1.4.3.1]
IDH1 (106492466): isocitrate dehydrogenase (NADP(+)) 1, cytosolic [K00031; EC 1.1.1.42]
IDH2 (106496838): isocitrate dehydrogenase (NADP(+)) 2, mitochondrial [K00031; EC 1.1.1.42]
PAOX (106495312): polyamine oxidase [K00308; EC 1.5.3.13]
HMGCLL1 (106493258): 3-hydroxymethyl-3-methylglutaryl-CoA lyase like 1 [K01640; EC 4.1.3.4]
HAO2 (106497230): hydroxyacid oxidase 2 [K11517; EC 1.1.3.15]
HAO1 (106490413): hydroxyacid oxidase 1 [K11517; EC 1.1.3.15]
CAT (106498301): catalase [K03781; EC 1.11.1.6]
SOD1 (106494945): superoxide dismutase 1 [K04565; EC 1.15.1.1]
SOD2 (106486808): superoxide dismutase 2 [K04564; EC 1.15.1.1]
NOS2 (106498669): nitric oxide synthase 2 [K13241; EC 1.14.13.39]
PRDX1 (106485926): peroxiredoxin 1 [K13279; EC 1.11.1.24]
EPHX2 (106486373): epoxide hydrolase 2 [K08726; EC 3.3.2.10, 3.1.3.76]
GSTK1 (106497246): glutathione S-transferase kappa 1 [K13299; EC 2.5.1.18]
XDH (106482734): xanthine dehydrogenase [K00106; EC 1.17.1.4, 1.17.3.2]

Name of this pathway: Peroxisome - Apteryx mantelli mantelli (North Island brown kiwi)
KEGG pathway aam04146
Class: Cellular Processes > Transport and catabolism
